Organism: Halopseudomonas nanhaiensis SCS 2-3, genome GCF_020025155.1 (Gammaproteobacteria); 5 of 8 orthologous groups of one pathway present.

- PdxB, 4-phosphoerythronate dehydrogenase (COG1052; EC 1.1.1.290): KEM63_RS14120 (WP_223652736.1, 320 aa)
- dxs, Deoxyxylulose-5-phosphate synthase (COG1154; EC 2.2.1.7): KEM63_RS15165 (WP_223653089.1, 637 aa)
- pdxA, 4-hydroxy-L-threonine phosphate dehydrogenase PdxA (COG1995; EC 1.1.1.262): KEM63_RS01940 (WP_223654496.1, 330 aa)
- pdxJ, Pyridoxine 5'-phosphate synthase PdxJ (COG0854; EC 2.6.99.2): KEM63_RS13065 (WP_223652322.1, 247 aa)
- pdxH, Pyridoxine/pyridoxamine 5'-phosphate oxidase (COG0259; EC 1.4.3.5): KEM63_RS12695 (WP_223652178.1, 213 aa)
Not found in this genome: pdxK (COG2240), SNZ1 (COG0214), SNZ2 (COG0311)

Pathway or system: Pyridoxal phosphate biosynthesis.
